YKT6: predicted functional interactions
Reactome functional interaction network. Organism: Homo sapiens.

YKT6 has a predicted functional interaction (classifier score) with ARL1 (0.90), ARL14 (0.89), NUP155 (0.88), OPA1 (0.89), SCFD1 (0.92), SEC22B (0.89), SEC63 (0.89), SNAP29 (0.92), STX10 (0.90), STX11 (0.92), STX12 (0.95), STX16 (0.90), STX19 (0.90), STX3 (0.95), STX6 (0.98), STX7 (0.97), TSNARE1 (0.90), USE1 (0.95), VTI1A (0.92), VTI1B (0.90).